Other glycan degradation - Candidatus Xianfuyuplasma coldseepsis
KEGG pathway xcl00511
Organism: Candidatus Xianfuyuplasma coldseepsis (Prokaryotes > Bacteria > Mycoplasmatota > Xianfuyuplasma)
Derived from the reference map by orthology, which does not show that the pathway is active here.
Class: Metabolism > Glycan biosynthesis and metabolism

## Genes
* G4Z02_00855: glycoside hydrolase family 2 protein [K01190; EC 3.2.1.23]
* G4Z02_01270: glycoside hydrolase family 30 protein [K01201; EC 3.2.1.45]
